Pentose phosphate pathway in Paenibacillus zeisoli

Class: Carbohydrate degradation. Proteins placed by automatic annotation (unreviewed entries).

Sub-pathway: D-ribose 5-phosphate from D-ribulose 5-phosphate (non-oxidative stage)
Step 1 of 1: ribose-5-phosphate isomerase (EC 5.3.1.6). Genes: rpiA (EJP77_18160, A0A433X1Y0)
  aldehydo-D-ribose 5-phosphate = D-ribulose 5-phosphate [RHEA:14657]

Sub-pathway: D-ribulose 5-phosphate from D-glucose 6-phosphate (oxidative stage)
Step 1 of 3: glucose-6-phosphate dehydrogenase (NADP(+)) (EC 1.1.1.49); glucose-6-phosphate dehydrogenase [NAD(P)(+)] (EC 1.1.1.363). Genes: zwf (EJP77_15105, A0A433X4S0), zwf (EJP77_00120, A0A433XMZ8)
  D-glucose 6-phosphate + NADP(+) = 6-phospho-D-glucono-1,5-lactone + NADPH + H(+) [RHEA:15841]
Step 3 of 3: phosphogluconate dehydrogenase (NADP(+)-dependent, decarboxylating) (EC 1.1.1.44). Genes: gndA (EJP77_04690, A0A3S1B9Q4)
  6-phospho-D-gluconate + NADP(+) = D-ribulose 5-phosphate + CO2 + NADPH [RHEA:10116]
